D-ribose degradation in Roseibium suaedae

Class: Carbohydrate metabolism. Proteins placed by automatic annotation (unreviewed entries).

Sub-pathway: D-ribose 5-phosphate from beta-D-ribopyranose
Step 1 of 2: D-ribose pyranase (EC 5.4.99.62). Genes: rbsD (SAMN05444272_2419, A0A1M7I3N7)
  beta-D-ribopyranose = beta-D-ribofuranose [RHEA:25432]
Step 2 of 2: ribokinase (EC 2.7.1.15). Genes: rbsK (SAMN05444272_2420, A0A1M7I484)
  D-ribose + ATP = D-ribose 5-phosphate + ADP + H(+) [RHEA:13697]
